Protein lipoylation via exogenous pathway in Caligus clemensi

Class: Protein modification. Proteins placed by automatic annotation (unreviewed entries).

Other members. Genes: LIPB (C1C1J8)
